Organism: Eggerthella guodeyinii. Proteins placed by automatic annotation (unreviewed entries).

Sub-pathway: UDP-N-acetyl-alpha-D-glucosamine from N-acetyl-alpha-D-glucosamine 1-phosphate
Step 1 of 1: UDP-N-acetylglucosamine diphosphorylase (EC 2.7.7.23); glucosamine-1-phosphate N-acetyltransferase (EC 2.3.1.157). Genes: glmU (GJG86_05555, A0A6N7RKU7)
  N-acetyl-alpha-D-glucosamine 1-phosphate + UTP + H(+) = UDP-N-acetyl-alpha-D-glucosamine + diphosphate [RHEA:13509]
  alpha-D-glucosamine 1-phosphate + acetyl-CoA = N-acetyl-alpha-D-glucosamine 1-phosphate + CoA + H(+) [RHEA:13725]

Pathway: UDP-N-acetyl-alpha-D-glucosamine biosynthesis (nucleotide-sugar biosynthesis) in Eggerthella guodeyinii.
